Organism: Roseivivax jejudonensis. Proteins placed by automatic annotation (unreviewed entries).

Sub-pathway: cob(II)yrinate a,c-diamide from precorrin-2 (aerobic route)
Step 9 of 10: hydrogenobyrinic acid a,c-diamide synthase (glutamine-hydrolyzing) (EC 6.3.5.9). Genes: cobB_2 (ROJ8625_02769, A0A1X6ZLV8)
  hydrogenobyrinate + 2 L-glutamine + 2 ATP + 2 H2O = hydrogenobyrinate a,c-diamide + 2 L-glutamate + 2 ADP + 2 phosphate + 2 H(+) [RHEA:12544]

Sub-pathway: adenosylcobalamin from cob(II)yrinate a,c-diamide
Step 2 of 7: corrinoid adenosyltransferase (EC 2.5.1.17). Genes: ROJ8625_03671 (A0A1X7A4K3)
  2 cob(II)yrinate a,c diamide + reduced [electron-transfer flavoprotein] + 2 ATP = 2 adenosylcob(III)yrinate a,c-diamide + 2 triphosphate + oxidized [electron-transfer flavoprotein] + 3 H(+) [RHEA:11528]
  2 cob(II)alamin + reduced [electron-transfer flavoprotein] + 2 ATP = 2 adenosylcob(III)alamin + 2 triphosphate + oxidized [electron-transfer flavoprotein] + 3 H(+) [RHEA:28671]
Step 2 of 7: corrinoid adenosyltransferase (EC 2.5.1.17). Genes: cobO (ROJ8625_02782, A0A1X6ZMP9)
  2 cob(II)alamin + reduced [electron-transfer flavoprotein] + 2 ATP = 2 adenosylcob(III)alamin + 2 triphosphate + oxidized [electron-transfer flavoprotein] + 3 H(+) [RHEA:28671]
  2 cob(II)yrinate a,c diamide + reduced [electron-transfer flavoprotein] + 2 ATP = 2 adenosylcob(III)yrinate a,c-diamide + 2 triphosphate + oxidized [electron-transfer flavoprotein] + 3 H(+) [RHEA:11528]
Step 5 of 7: adenosylcobinamide-phosphate guanylyltransferase (EC 2.7.7.62); adenosylcobinamide kinase (EC 2.7.1.156). Genes: cobP (ROJ8625_02789, A0A1X6ZM08)
  adenosylcob(III)inamide phosphate + GTP + H(+) = adenosylcob(III)inamide-GDP + diphosphate [RHEA:22712]
  adenosylcob(III)inamide + GTP = adenosylcob(III)inamide phosphate + GDP + H(+) [RHEA:15765]
  adenosylcob(III)inamide + ATP = adenosylcob(III)inamide phosphate + ADP + H(+) [RHEA:15769]
Step 7 of 7: adenosylcobinamide-GDP ribazoletransferase (EC 2.7.8.26). Genes: cobS_2 (ROJ8625_02791, A0A1X6ZM82)
  alpha-ribazole + adenosylcob(III)inamide-GDP = adenosylcob(III)alamin + GMP + H(+) [RHEA:16049]
  alpha-ribazole 5'-phosphate + adenosylcob(III)inamide-GDP = adenosylcob(III)alamin 5'-phosphate + GMP + H(+) [RHEA:23560]

Not placed at a step:
Member: threonine-phosphate decarboxylase (EC 4.1.1.81). Genes: hisC_1 (ROJ8625_02785, A0A1X6ZLW5)
  O-phospho-L-threonine + H(+) = (R)-1-aminopropan-2-yl phosphate + CO2 [RHEA:11492]
Other members. Genes: cobK_1 (ROJ8625_01308, A0A1X6YS19), cobJ (ROJ8625_02774, A0A1X6ZLL1), cobL (ROJ8625_02772, A0A1X6ZLP7), cobD (ROJ8625_02786, A0A1X6ZLW9), cobH (ROJ8625_02776, A0A1X6ZM06), cobM (ROJ8625_02770, A0A1X6ZM73), cobI (ROJ8625_02775, A0A1X6ZM91), cobK_2 (ROJ8625_02773, A0A1X6ZMC8), cobQ (ROJ8625_02784, A0A1X6ZMR1)

Pathway: adenosylcobalamin biosynthesis (cofactor biosynthesis) in Roseivivax jejudonensis.
